EMBL GEMs Paenibacillus algorifonticola XJ259, a genome-scale metabolic model of Paenibacillus algorifonticola XJ259: subsystems with one or two reactions
The model file names no subsystems; reactions are grouped by the subsystem or pathway that their identifiers have in BiGG, VMH, KEGG or MetaCyc, so a group may be only a fragment of its pathway.

Tyrosine metabolism
- 5-Carboxymethyl-2-hydroxymuconate -> 5-Carboxy-2-oxohept-3-enedioate in the cytosol. 5 carboxymethyl 2 hydroxymuconate delta isomerase (EC 5.3.3.10), no gene assigned.
- 2-Hydroxyhepta-2-4-dienedioate <-> 2-Oxohept-3-ene-1,7-dioate in the cytosol. 2-hydroxyhepta-2,4-diene-1,7-dioate isomerase, encoded by WP_046229327.1 or WP_046233499.1.

Pentose and glucuronate interconversions
- 2 H2O + Alpha-L-Arabinan (3 subunits) -> 3 L-Arabinose in the extracellular space. Alpha-N-arabinofuranosidase, encoded by WP_046229256.1.

Vitamins & Cofactor Biosynthesis
- Acyl carrier protein + H2O -> Apoprotein + H+ + Pantetheine 4'-phosphate in the cytosol. [acyl-carrier-protein] phosphodiesterase (EC 3.1.4.14), encoded by WP_046228943.1 or WP_046234827.1.

Propanoate metabolism
- ATP + CoA + Propionate (n-C3:0) -> AMP + Propanoyl-CoA + Diphosphate in the cytosol. Acetyl-CoA synthase (propionate) (EC 6.2.1.17), encoded by WP_046230572.1.
- ATP + Bicarbonate + Propanoyl-CoA -> ADP + H+ + (S)-Methylmalonyl-CoA + Phosphate in the cytosol. Propionyl-CoA carboxylase (EC 6.4.1.3), no gene assigned.

Nucleotides
- DAMP + DATP <-> 2 DADP in the cytosol. Adenylate kinase (d form), encoded by WP_046234245.1.
- ATP + H+ + Sulfate -> Adenosine 5'-phosphosulfate + Diphosphate in the cytosol. Sulfate adenylyltransferase (EC 2.7.7.4), encoded by WP_046234257.1.

Purine metabolism (De novo)
- 5-amino-1-(5-phospho-D-ribosyl)imidazole + ATP + CO2 + H2O -> 5-amino-1-(5-phospho-D-ribosyl)imidazole-4-carboxylate + ADP + 2 H+ + Phosphate in the cytosol. Phosphoribosylaminoimidazole carboxylase  ATP dependent, encoded by WP_046231577.1 and WP_046231578.1.

Starch metabolism
- 199 H2O + Amylose (n=300 repeat units, alpha-1,4-glc) -> 100 D-Glucose + 100 Maltose in the extracellular space. Amylose hydrolysis by alpha-1,4-amylase, encoded by WP_046232176.1.

Sulfur metabolism
- Adenosine 5'-phosphosulfate + Reduced thioredoxin -> AMP + 2 H+ + Sulfite + Oxidized thioredoxin in the cytosol. Adenosine 5'-phosphosulfate reductase; (EC 1.8.4.10), encoded by WP_046234256.1.

Alternate Carbon and Nitrogen source, Amines and Polyamines Metabolism
- Betaine aldehyde + H2O + NADP+ -> Glycine betaine + 2 H+ + NADPH in the cytosol. Betaine-aldehyde dehydrogenase (EC 1.2.1.8), no gene assigned.
- H2O + Choline sulfate -> Choline + H+ + Sulfate in the cytosol. CHOLINE-SULFATASE-RXN (EC 3.1.6.6), encoded by WP_046229498.1.

Starch and sucrose metabolism
- H2O + Cellobiose -> 2 D-Glucose in the cytosol. Beta-glucosidase (EC 3.2.1.74), encoded by WP_046231714.1 or WP_046231826.1.

Butanoate metabolism
- NAD+ + R R 2 3 Butanediol <-> H+ + NADH + R Acetoin in the cytosol. R R  butanediol dehydrogenase (EC 1.1.1.4), encoded by WP_046230085.1.
- CO2 + H2O <-> H+ + Bicarbonate in the cytosol. HCO3 equilibration reaction (EC 4.2.1.1), encoded by WP_046232516.1 (can also be spontaneous).

Aromatic Compound degradation
- H2O + NAD+ + Benzaldehyde -> 2 H+ + NADH + Benzoate in the cytosol. Benzaldehyde dehydrogenase (EC 1.2.1.29), encoded by WP_046229200.1.
- H2O + NAD+ + 4-Hydroxybenzaldehyde -> 4-Hydroxybenzoate + 2 H+ + NADH in the cytosol. VNDH 2 (EC 1.2.1.64), encoded by WP_046229200.1.

Cellulose Metabolism
- Phosphate + Cellobiose <-> D-Glucose 1-phosphate + D-Glucose in the cytosol. Cellobiose phosphorylase (EC 2.4.1.20), encoded by WP_046231513.1.
- 124 H2O + Celluose (n=500 repeating units, beta-1,4 glc) -> 125 Cellulose (n=4 repeating units) in the extracellular space. Endoglucanase (beta-1,4 glc) (extracellular), encoded by WP_046234361.1.

Other Amino Acid Metabolism
- Choline + NAD+ -> Betaine aldehyde + H+ + NADH in the cytosol. Choline dehydrogenase (EC 1.1.1.1), encoded by WP_046233237.1.
- D-Alanine + H2O + O2 -> Hydrogen peroxide + Ammonium + Pyruvate in the cytosol. D amino acid oxidase (EC 1.4.3.3), encoded by WP_046231456.1.

Pyrimidine metabolism
- DCMP + H+ + H2O <-> DUMP + Ammonium in the cytosol. DCMP deaminase (EC 3.5.4.12), encoded by WP_046229944.1.
- Cytosine + Alpha-D-Ribose 1-phosphate -> Cytidine + Phosphate in the cytosol. Pyrimidine-nucleoside phosphorylase (cytosine) (EC 2.4.2.2), encoded by WP_046233743.1.

Folate biosynthesis
- Dihydroneopterin -> Glycolaldehyde + 2 Amino 4 hydroxy 6 hydroxymethyl 7 8 dihydropteridine in the cytosol. Dihydroneopterin aldolase, encoded by WP_046234449.1.
- 4-Aminobenzoate + 2 Amino 4 hydroxy 6 hydroxymethyl 7 8 dihydropteridine -> Dihydropteroate + H2O in the cytosol. Dihydropteroate synthase, encoded by WP_046234448.1.

Riboflavin metabolism
- GTP + 3 H2O -> Formate + 2 H+ + Diphosphate + 2 5 Diamino 6 hydroxy 4 5 phosphoribosylamino pyrimidine in the cytosol. GTP cyclohydrolase II, encoded by WP_046232120.1 or WP_046233066.1.
- H+ + H2O + 2 5 Diamino 6 hydroxy 4 5 phosphoribosylamino pyrimidine -> 5-Amino-6-(5'-phosphoribosylamino)uracil + Ammonium in the cytosol. Diaminohydroxyphosphoribosylaminopyrimidine deaminase, encoded by WP_046231984.1.

Iron uptake and metabolism
- 2 Flavodoxin semi oxidized + NADPH -> 2 Flavodoxin reduced + H+ + NADP+ in the cytosol. Flavodoxin reductase (NADPH), no gene assigned.

Glycine, serine and threonine metabolism
- Glycine + H+ + Lipoylprotein -> CO2 + S Aminomethyldihydrolipoylprotein in the cytosol. Glycine-cleavage complex (EC 1.4.4.2), encoded by WP_046231694.1 and WP_046231695.1.

One carbon pool by folate
- 5,6,7,8-Tetrahydrofolate + S Aminomethyldihydrolipoylprotein -> 5,10-Methylenetetrahydrofolate + Ammonium + Dihydrolipolprotein in the cytosol. Glycine cleavage complex (EC 2.1.2.10), encoded by WP_046231853.1.

Putative Transporters
- D-Glucarate [extracellular space] + H+ [extracellular space] <-> D-Glucarate [cytosol] + H+ [cytosol]. D-glucarate transport via proton symport, reversible, no gene assigned.
- 3-hydroxycinnamic acid [extracellular space] + H+ [extracellular space] <-> 3-hydroxycinnamic acid [cytosol] + H+ [cytosol]. 3-hydroxycinnamic acid transport via proton symport, reversible, no gene assigned.

Glycogen Metabolism
- 1124 H2O + Glycogen (n=1500 repeat units) (glc alpha 1,4/6 glc) -> 750 D-Glucose + 375 Maltose in the extracellular space. Glycogen hydrolysis by samylases, encoded by WP_046232176.1.

Calvin cycle/Pentose phosphate pathway
- (R)-S-Lactoylglutathione <-> Reduced glutathione + Methylglyoxal in the cytosol. Glyoxalase I; Ni-dependent (EC 4.4.1.5), no gene assigned.

Purine metabolism
- Guanosine + H2O -> Guanine + D-Ribose in the cytosol. Gnnuc (EC 3.2.2.8), encoded by WP_046229273.1.
- ATP + IDP -> ADP + ITP in the cytosol. Nucleoside diphosphate kinase  ATPIDP (EC 2.7.4.6), encoded by WP_046232039.1 or WP_046233306.1.

Glutathione metabolism
- 2 Reduced glutathione + Hydrogen peroxide -> Oxidized glutathione + 2 H2O in the cytosol. Glutathione peridoxase (EC 1.11.1.9), encoded by WP_046231274.1.

Central Metabolism
- Myo-Inositol + NAD+ -> H+ + NADH + 2-Inosose in the cytosol. Inositol 2-dehydrogenase (EC 1.1.1.18), encoded by WP_046228542.1 or WP_046229063.1 or WP_046231024.1 or WP_046232860.1.

Fatty acid elongation
- Acetyl-CoA + 20 H+ + 7 Malonyl-CoA + 14 NADPH -> 7 CO2 + 8 CoA + 6 H2O + Hexadecanoate (n-C16:0) + 14 NADP+ in the cytosol. B-ketoacyl synthetase (palmitate, n-C16:0) (EC 2.3.1.85), encoded by WP_046230682.1 and WP_046230841.1.

Channel-type facilitator
- Potassium [cytosol] + H+ [extracellular space] -> H+ [cytosol] + Potassium [extracellular space]. Potassium transport out via proton antiport, encoded by WP_046234886.1 or WP_046234888.1 or WP_046234889.1 or WP_046234890.1 or WP_046234892.1.

Laminarine Metabolism
- H2O + Laminaribiose -> 2 D-Glucose in the cytosol. Laminaribiase, encoded by WP_046231714.1 or WP_046231826.1.

1 2 Propanediol Catabolism
- CoA + NAD+ + Propanal <-> H+ + NADH + Propanoyl-CoA in the cytosol. Methylmalonate-semialdehyde dehydrogenase (propanol) (EC 1.2.1.87), encoded by WP_046231009.1.

Inositol Metabolism
- CoA + Malonate semialdehyde + NAD+ -> Acetyl-CoA + CO2 + NADH in the cytosol. Methylmalonate-semialdehyde dehydrogenase (malonic semialdehyde) (EC 1.2.1.27), encoded by WP_046231009.1.

Respiratory chain
- H+ + NADPH + Menaquinone 6 -> NADP+ + Menaquinol 6 in the cytosol. NADPHQR, encoded by WP_046230569.1.

Nicotinate and nicotinamide metabolism
- H+ + Nicotinate + 5-Phospho-alpha-D-ribose 1-diphosphate -> Nicotinate D-ribonucleotide + Diphosphate in the cytosol. NAPRTase (EC 2.4.2.11), encoded by WP_074904804.1.

Other
- H+ + Ammonia <-> Ammonium in the cytosol. Ammomnium proton dissociation, spontaneous (no gene).

Biomass and maintenance functions
- ATP + H2O -> ADP + H+ + Phosphate in the cytosol. Nucleoside-triphosphatase (ATP) (EC 3.6.4.9), encoded by WP_046229932.1 or WP_046230831.1 or WP_046234434.1.
- ATP + H2O -> ADP + H+ + Phosphate in the cytosol. ATP maintenance requirement (EC 3.6.1.15, 3.6.1.3, 3.6.1.5), spontaneous (no gene).

Nitrite metabolism
- Nitrate + Reduced thioredoxin -> H2O + Nitrite + Oxidized thioredoxin in the cytosol. NTRARz, encoded by WP_046232972.1.

Photorespiration/Glyoxylate Degredation
- H+ + Oxalate -> CO2 + Formate in the cytosol. Oxalate decarboxylase (EC 4.1.1.2), encoded by WP_046228696.1.

Respiration
- ATP + Diphosphate -> ADP + Inorganic triphosphate in the cytosol. Polyphosphate kinase, encoded by WP_046229433.1 or WP_046233846.1.
- ATP + Phosphate -> ADP + Diphosphate in the cytosol. Polyphosphate kinase, encoded by WP_046233846.1.

Vitamin B6 metabolism
- O2 + Pyridoxine -> Hydrogen peroxide + Pyridoxal in the cytosol. Pyridoxine oxidase (EC 1.4.3.5), no gene assigned.

Raffinose Metabolism
- H2O + Raffinose -> D-Fructose + Melibiose in the cytosol. Raffinose hydrolyzing enzyme (EC 3.2.1.26), encoded by WP_046232303.1 or WP_074905012.1.

Alternate Carbon source
- H2O + Raffinose -> D-Fructose + Melibiose in the periplasm. Raffinose hydrolase (EC 3.2.1.26), encoded by WP_074905012.1.

PEP-dependent transporter
- Phosphoenolpyruvate [cytosol] + D-Sorbitol [extracellular space] -> Pyruvate [cytosol] + D-Sorbitol 6-phosphate [cytosol]. D-sorbitol transport via PEP:Pyr PTS, no gene assigned.

Secondary transporters
- H+ [extracellular space] + D-Sorbitol [extracellular space] -> H+ [cytosol] + D-Sorbitol [cytosol]. D sorbitol transport in via proton symport, no gene assigned.

Glycogen and sucrose metabolism
- D-Fructose 6-phosphate + UDPglucose -> H+ + Sucrose 6-phosphate + UDP in the cytosol. Sucrose phosphate synthase (EC 2.4.1.14), no gene assigned.

Oxidoreduction of electron transfer metabolites
- H+ + NADPH + Succinyl-CoA <-> CoA + NADP+ + Succinic semialdehyde in the cytosol. Succinyl-coA reductase (NADPH) (EC 1.2.1.76), encoded by WP_046229200.1.

SUCC transport
- ATP [cytosol] + H2O [cytosol] + Succinate [extracellular space] -> ADP [cytosol] + H+ [cytosol] + Phosphate [cytosol] + Succinate [cytosol]. Succinate transport via ABC system, encoded by WP_046234642.1.

Lipopolysaccharide biosynthesis
- DTDP-L-rhamnose + NADP+ <-> DTDP-4-dehydro-6-deoxy-L-mannose + H+ + NADPH in the cytosol. DTDP-4-dehydrorhamnose reductase (EC 1.1.1.133), encoded by WP_046228856.1.

Cofactor and Prosthetic Group Metabolism
- Hydrogen peroxide + Reduced thioredoxin -> 2 H2O + Oxidized thioredoxin in the cytosol. Hydrogen peroxide reductase (thioredoxin) (EC 1.11.1.16), encoded by (WP_046228574.1 and WP_046232972.1) or (WP_046229961.1 and WP_046232134.1) or (WP_046232134.1 and WP_052737032.1).

Thiamine metabolism
- H2O + Thiamin -> 4-Amino-5-hydroxymethyl-2-methylpyrimidine + 4-Methyl-5-(2-hydroxyethyl)-thiazole + H+ in the cytosol. Thiaminase (EC 3.5.99.2), encoded by WP_046231462.1.

Tryptophan metabolism
- 2-Oxoglutarate + L-Tryptophan <-> L-Glutamate + Indolepyruvate in the cytosol. Tryptophan transaminase (EC 2.6.1.27), encoded by WP_046228685.1 or WP_046228798.1 or WP_046233089.1 or WP_082111078.1.

Aminosugar metabolism
- H2O + UDP-N-acetyl-D-glucosamine -> N-Acetyl-D-mannosamine + H+ + UDP in the cytosol. UDP-N-acetyl-D-glucosamine 2-epimerase (Hydrolysis) (EC 5.1.3.7), encoded by WP_046229705.1 or WP_046231320.1.